Coenzyme F0 biosynthesis in Saccharopolyspora phatthalungensis

Class: Cofactor biosynthesis. Proteins placed by automatic annotation (unreviewed entries).

Member: 5-amino-6-(D-ribitylamino)uracil--L-tyrosine 4-hydroxyphenyl transferase (EC 2.5.1.147); 7,8-didemethyl-8-hydroxy-5-deazariboflavin synthase (EC 4.3.1.32). Genes: BJ970_002544 (A0A840Q543)
  5-amino-6-(D-ribitylamino)uracil + L-tyrosine + S-adenosyl-L-methionine = 5-amino-5-(4-hydroxybenzyl)-6-(D-ribitylimino)-5,6-dihydrouracil + 2-iminoacetate + 5'-deoxyadenosine + L-methionine + H(+) [RHEA:55200]
  5-amino-5-(4-hydroxybenzyl)-6-(D-ribitylimino)-5,6-dihydrouracil + S-adenosyl-L-methionine = 7,8-didemethyl-8-hydroxy-5-deazariboflavin + 5'-deoxyadenosine + L-methionine + NH4(+) + H(+) [RHEA:55204]
